Organism: Lactuca sativa
Source: MapMan bin assignment (PLAZA 5.0)

Factor (1):
Lsat_1_v5_gn_2_6761

MapMan bin: Cellular respiration > oxidative phosphorylation > NADH dehydrogenase complex > assembly
Identifier: 2.4.1.5
Parent bin: Cellular respiration > oxidative phosphorylation > NADH dehydrogenase complex
Child terms with annotated genes: Cellular respiration > oxidative phosphorylation > NADH dehydrogenase complex > assembly > assembly factor (CIAF1) (1)
